One subsystem of Path2Models BMID000000140479, a genome-scale metabolic model of Pyrobaculum calidifontis (strain JCM 11548 / VA1): 7 reactions and 13 genes.
The model assigns no subsystems; reactions are grouped by the KEGG pathway of their KEGG reaction, so a group may be only a fragment of its pathway. Arrows are two-way because the pipeline did not curate directions.

1. Acetyl-CoA:acetyl-CoA C-acetyltransferase, EC 2.3.1.16, 2.3.1.9
   CoA + acetoacetyl-CoA(4-) <=> 2 acetyl-CoA(4-)  (intracellular)
   Genes: PCAL_RS03480 or PCAL_RS04170 or PCAL_RS04450 or PCAL_RS06945

2. L-2-aminoadipate:2-oxoglutarate aminotransferase, EC 2.6.1.39
   2-oxoglutarate + L-2-aminoadipate <=> 2-oxoadipate(2-) + L-glutamate  (intracellular)
   Genes: PCAL_RS08775 or MetaCyc_GIX2_1695_MONOMER

3. N6-(L-1,3-Dicarboxypropyl)-L-lysine:NAD+ oxidoreductase, EC 1.5.1.9
   H2O + L-saccharopine + NAD(+) <=> H(+) + NADH(2-) + allysine zwitterion + L-glutamate  (intracellular)
   Genes: MetaCyc_GIX2_542_MONOMER

4. Butanoyl-CoA:(acceptor) 2,3-oxidoreductase, EC 1.3.1.44, 1.3.8.1, 1.3.99.2
   H(+) + NADH(2-) + crotonoyl-CoA(4-) <=> butanoyl-CoA + NAD(+)  (intracellular)
   Genes: PCAL_RS04455 or PCAL_RS01080 or PCAL_RS06970

5. (S)-3-Hydroxybutanoyl-CoA:NAD+ oxidoreductase, EC 1.1.1.157, 1.1.1.211, 1.1.1.35
   H(+) + NADH(2-) + acetoacetyl-CoA(4-) <=> (S)-3-hydroxybutanoyl-CoA(4-) + NAD(+)  (intracellular)
   Genes: PCAL_RS04470

6. (S)-3-Hydroxybutanoyl-CoA hydro-lyase, EC 4.2.1.-, 4.2.1.116, 4.2.1.17, 4.2.1.55
   H2O + crotonoyl-CoA(4-) <=> (S)-3-hydroxybutanoyl-CoA(4-)  (intracellular)
   Genes: PCAL_RS04470 or MetaCyc_GIX2_597_MONOMER

7. R04313, EC 3.4.-.-
   2 H2O + Protein N6,N6,N6-trimethyl-L-lysine <=> N(6),N(6),N(6)-trimethyl-L-lysine + 2 protein polypeptide chain  (intracellular)
   Genes: PCAL_RS08030

Subsystem: Lysine degradation